# Protein homeostasis (part 2 of 2)

Organism: Lupinus albus
Source: MapMan bin assignment (PLAZA 5.0)

Protein homeostasis > ubiquitin-proteasome system, continued:
Lalb_Chr18g0057181, Lalb_Chr18g0057741, Lalb_Chr18g0058531, Lalb_Chr18g0058741, Lalb_Chr18g0059651, Lalb_Chr18g0060061, Lalb_Chr18g0060261, Lalb_Chr18g0060411, Lalb_Chr18g0060461, Lalb_Chr18g0060471, Lalb_Chr18g0061171, Lalb_Chr19g0124011, Lalb_Chr19g0124491, Lalb_Chr19g0125041, Lalb_Chr19g0125231, Lalb_Chr19g0125591, Lalb_Chr19g0125601, Lalb_Chr19g0125991, Lalb_Chr19g0126531, Lalb_Chr19g0126661, Lalb_Chr19g0126861, Lalb_Chr19g0126871, Lalb_Chr19g0129291, Lalb_Chr19g0129411, Lalb_Chr19g0130721,
Lalb_Chr19g0130941, Lalb_Chr19g0131531, Lalb_Chr19g0131911, Lalb_Chr19g0131961, Lalb_Chr19g0132201, Lalb_Chr19g0132281, Lalb_Chr19g0132361, Lalb_Chr19g0133271, Lalb_Chr19g0133851, Lalb_Chr19g0134011, Lalb_Chr19g0134231, Lalb_Chr19g0134491, Lalb_Chr19g0135111, Lalb_Chr19g0135191, Lalb_Chr19g0135761, Lalb_Chr19g0135881, Lalb_Chr19g0136151, Lalb_Chr19g0136241, Lalb_Chr19g0136251, Lalb_Chr19g0136491, Lalb_Chr19g0136851, Lalb_Chr19g0137321, Lalb_Chr19g0137381, Lalb_Chr19g0137481, Lalb_Chr19g0137591,
Lalb_Chr19g0137761, Lalb_Chr19g0137951, Lalb_Chr19g0138131, Lalb_Chr19g0138301, Lalb_Chr19g0138531, Lalb_Chr19g0139101, Lalb_Chr19g0139141, Lalb_Chr19g0139931, Lalb_Chr19g0140171, Lalb_Chr20g0108161, Lalb_Chr20g0108471, Lalb_Chr20g0108501, Lalb_Chr20g0108601, Lalb_Chr20g0109321, Lalb_Chr20g0109431, Lalb_Chr20g0109651, Lalb_Chr20g0111001, Lalb_Chr20g0111281, Lalb_Chr20g0111301, Lalb_Chr20g0111331, Lalb_Chr20g0112651, Lalb_Chr20g0112751, Lalb_Chr20g0112811, Lalb_Chr20g0113341, Lalb_Chr20g0113511,
Lalb_Chr20g0114481, Lalb_Chr20g0114601, Lalb_Chr20g0114821, Lalb_Chr20g0114831, Lalb_Chr20g0115321, Lalb_Chr20g0116581, Lalb_Chr20g0116781, Lalb_Chr20g0116861, Lalb_Chr20g0117111, Lalb_Chr20g0117291, Lalb_Chr20g0117301, Lalb_Chr20g0117841, Lalb_Chr20g0117891, Lalb_Chr20g0118311, Lalb_Chr20g0118511, Lalb_Chr20g0118961, Lalb_Chr20g0119291, Lalb_Chr20g0119471, Lalb_Chr20g0119881, Lalb_Chr20g0120651, Lalb_Chr20g0122281, Lalb_Chr20g0122731, Lalb_Chr20g0122871, Lalb_Chr20g0123431, Lalb_Chr20g0123471,
Lalb_Chr21g0304991, Lalb_Chr21g0306291, Lalb_Chr21g0306431, Lalb_Chr21g0306581, Lalb_Chr21g0306761, Lalb_Chr21g0306781, Lalb_Chr21g0307061, Lalb_Chr21g0307121, Lalb_Chr21g0308111, Lalb_Chr21g0308521, Lalb_Chr21g0308981, Lalb_Chr21g0309551, Lalb_Chr21g0310571, Lalb_Chr21g0310591, Lalb_Chr21g0310791, Lalb_Chr21g0311401, Lalb_Chr21g0311541, Lalb_Chr21g0311551, Lalb_Chr21g0311661, Lalb_Chr21g0312051, Lalb_Chr21g0312331, Lalb_Chr21g0312731, Lalb_Chr21g0313251, Lalb_Chr21g0313591, Lalb_Chr21g0313781,
Lalb_Chr21g0314241, Lalb_Chr21g0314741, Lalb_Chr21g0315001, Lalb_Chr21g0315801, Lalb_Chr21g0315991, Lalb_Chr21g0316001, Lalb_Chr21g0316011, Lalb_Chr21g0316021, Lalb_Chr21g0316491, Lalb_Chr21g0317271, Lalb_Chr21g0317431, Lalb_Chr21g0318451, Lalb_Chr21g0318461, Lalb_Chr21g0318471, Lalb_Chr21g0318921, Lalb_Chr21g0319281, Lalb_Chr22g0349661, Lalb_Chr22g0349951, Lalb_Chr22g0350201, Lalb_Chr22g0350771, Lalb_Chr22g0352211, Lalb_Chr22g0352221, Lalb_Chr22g0352611, Lalb_Chr22g0353581, Lalb_Chr22g0354681,
Lalb_Chr22g0354901, Lalb_Chr22g0354991, Lalb_Chr22g0355041, Lalb_Chr22g0355391, Lalb_Chr22g0356531, Lalb_Chr22g0356811, Lalb_Chr22g0356971, Lalb_Chr22g0357521, Lalb_Chr22g0357871, Lalb_Chr22g0358131, Lalb_Chr22g0361341, Lalb_Chr23g0265601, Lalb_Chr23g0265671, Lalb_Chr23g0266041, Lalb_Chr23g0266491, Lalb_Chr23g0266721, Lalb_Chr23g0267101, Lalb_Chr23g0269071, Lalb_Chr23g0269111, Lalb_Chr23g0269261, Lalb_Chr23g0269951, Lalb_Chr23g0270111, Lalb_Chr23g0270881, Lalb_Chr23g0271041, Lalb_Chr23g0271051,
Lalb_Chr23g0271601, Lalb_Chr23g0271701, Lalb_Chr23g0272631, Lalb_Chr23g0272971, Lalb_Chr23g0273011, Lalb_Chr23g0273051, Lalb_Chr23g0273111, Lalb_Chr23g0273491, Lalb_Chr23g0274741, Lalb_Chr23g0276151, Lalb_Chr23g0276171, Lalb_Chr23g0276211, Lalb_Chr23g0276961, Lalb_Chr23g0277311, Lalb_Chr23g0277561, Lalb_Chr23g0277581, Lalb_Chr23g0277661, Lalb_Chr23g0277691, Lalb_Chr23g0277711, Lalb_Chr23g0277821, Lalb_Chr23g0277991, Lalb_Chr23g0278001, Lalb_Chr24g0392791, Lalb_Chr24g0393331, Lalb_Chr24g0393381,
Lalb_Chr24g0393741, Lalb_Chr24g0394041, Lalb_Chr24g0394411, Lalb_Chr24g0394471, Lalb_Chr24g0394591, Lalb_Chr24g0394601, Lalb_Chr24g0396391, Lalb_Chr24g0397961, Lalb_Chr24g0398221, Lalb_Chr24g0398911, Lalb_Chr24g0399231, Lalb_Chr24g0399301, Lalb_Chr24g0400021, Lalb_Chr24g0400701, Lalb_Chr24g0400711, Lalb_Chr24g0401911, Lalb_Chr24g0401991, Lalb_Chr24g0402331, Lalb_Chr24g0403001, Lalb_Chr25g0278551, Lalb_Chr25g0278701, Lalb_Chr25g0279591, Lalb_Chr25g0280531, Lalb_Chr25g0282321, Lalb_Chr25g0283521,
Lalb_Chr25g0284261, Lalb_Chr25g0284731, Lalb_Chr25g0284781, Lalb_Chr25g0284931, Lalb_Chr25g0285391, Lalb_Chr25g0285431, Lalb_Chr25g0285921, Lalb_Chr25g0286151, Lalb_Chr25g0286221, Lalb_Chr25g0286351, Lalb_Chr25g0286461, Lalb_Chr25g0287571, Lalb_Chr25g0287901, Lalb_Chr25g0287921, Lalb_Chr25g0287971, Lalb_Chr25g0288791, Lalb_Chr25g0289011, Lalb_Chr25g0289031, Lalb_Chr25g0289141, Lalb_Chr25g0289641, Lalb_Chr25g0289941

Protein homeostasis > autophagy (84):
- Lalb_Chr01g0000281
- Lalb_Chr01g0006741
- Lalb_Chr01g0006751
- Lalb_Chr01g0013591
- Lalb_Chr01g0021691
- Lalb_Chr02g0147021
- Lalb_Chr02g0150601
- Lalb_Chr02g0152311
- Lalb_Chr03g0024111
- Lalb_Chr03g0028721
- Lalb_Chr03g0029881
- Lalb_Chr03g0030151
- Lalb_Chr03g0037041
- Lalb_Chr03g0040611
- Lalb_Chr04g0252581
- Lalb_Chr04g0253241
- Lalb_Chr04g0259761
- Lalb_Chr05g0216791
- Lalb_Chr05g0225031
- Lalb_Chr05g0225751
- Lalb_Chr05g0229091
- Lalb_Chr06g0163231
- Lalb_Chr06g0163391
- Lalb_Chr06g0167661
- Lalb_Chr06g0167671
- Lalb_Chr06g0167681
- Lalb_Chr06g0167841
- Lalb_Chr06g0170381
- Lalb_Chr07g0181791
- Lalb_Chr07g0182971
- Lalb_Chr07g0183151
- Lalb_Chr07g0184561
- Lalb_Chr07g0186731
- Lalb_Chr07g0193101
- Lalb_Chr07g0194661
- Lalb_Chr09g0321151
- Lalb_Chr09g0326321
- Lalb_Chr09g0328271
- Lalb_Chr09g0333681
- Lalb_Chr09g0334561
- Lalb_Chr10g0097461
- Lalb_Chr10g0102081
- Lalb_Chr10g0102961
- Lalb_Chr11g0067621
- Lalb_Chr11g0072911
- Lalb_Chr12g0196071
- Lalb_Chr12g0198821
- Lalb_Chr12g0201891
- Lalb_Chr12g0202001
- Lalb_Chr12g0209491
- Lalb_Chr13g0297581
- Lalb_Chr13g0300631
- Lalb_Chr13g0300691
- Lalb_Chr13g0304231
- Lalb_Chr14g0366091
- Lalb_Chr14g0367401
- Lalb_Chr14g0371941
- Lalb_Chr14g0375811
- Lalb_Chr15g0087641
- Lalb_Chr16g0377211
- Lalb_Chr16g0389741
- Lalb_Chr17g0345871
- Lalb_Chr18g0044771
- Lalb_Chr18g0047201
- Lalb_Chr18g0056401
- Lalb_Chr18g0056411
- Lalb_Chr19g0126281
- Lalb_Chr19g0128431
- Lalb_Chr19g0133891
- Lalb_Chr19g0134731
- Lalb_Chr19g0134931
- Lalb_Chr19g0135921
- Lalb_Chr20g0118681
- Lalb_Chr20g0118691
- Lalb_Chr21g0309781
- Lalb_Chr21g0310641
- Lalb_Chr21g0312421
- Lalb_Chr21g0313021
- Lalb_Chr21g0314351
- Lalb_Chr22g0357051
- Lalb_Chr23g0272531
- Lalb_Chr23g0275821
- Lalb_Chr23g0277111
- Lalb_Chr24g0393211

Protein homeostasis > proteolysis (563):
Lalb_Chr23g0267911 Lalb_Chr21g0315191 Lalb_Chr15g0081391 Lalb_Chr21g0305981 Lalb_Chr05g0214501 Lalb_Chr00c17g0405011 Lalb_Chr09g0325241 Lalb_Chr08g0234861 Lalb_Chr02g0142811 Lalb_Chr20g0123401 Lalb_Chr05g0214421 Lalb_Chr16g0380731 Lalb_Chr06g0166921 Lalb_Chr05g0213481 Lalb_Chr02g0143711 Lalb_Chr22g0358811 Lalb_Chr14g0375241 Lalb_Chr02g0141581 Lalb_Chr21g0316721 Lalb_Chr19g0126681 Lalb_Chr19g0138371 Lalb_Chr09g0335051 Lalb_Chr25g0289251 Lalb_Chr22g0361421 Lalb_Chr01g0010101
Lalb_Chr24g0402561 Lalb_Chr05g0222611 Lalb_Chr22g0361051 Lalb_Chr05g0214121 Lalb_Chr20g0112341 Lalb_Chr08g0235431 Lalb_Chr02g0147821 Lalb_Chr01g0021911 Lalb_Chr09g0331191 Lalb_Chr01g0015761 Lalb_Chr19g0126491 Lalb_Chr01g0012851 Lalb_Chr13g0295581 Lalb_Chr18g0045031 Lalb_Chr06g0168791 Lalb_Chr21g0306081 Lalb_Chr14g0375231 Lalb_Chr21g0305911 Lalb_Chr19g0130981 Lalb_Chr06g0167381 Lalb_Chr15g0080351 Lalb_Chr13g0297911 Lalb_Chr13g0304301 Lalb_Chr01g0017291 Lalb_Chr12g0196191
Lalb_Chr14g0371291 Lalb_Chr03g0032601 Lalb_Chr15g0084771 Lalb_Chr08g0245111 Lalb_Chr21g0305881 Lalb_Chr03g0036241 Lalb_Chr01g0012841 Lalb_Chr18g0047691 Lalb_Chr24g0401501 Lalb_Chr18g0059461 Lalb_Chr11g0073601 Lalb_Chr13g0292321 Lalb_Chr08g0233561 Lalb_Chr01g0007831 Lalb_Chr10g0092131 Lalb_Chr01g0002651 Lalb_Chr12g0204351 Lalb_Chr03g0032061 Lalb_Chr08g0236901 Lalb_Chr03g0027841 Lalb_Chr04g0259201 Lalb_Chr19g0136971 Lalb_Chr01g0012791 Lalb_Chr18g0054261 Lalb_Chr22g0351671
Lalb_Chr13g0297401 Lalb_Chr11g0067481 Lalb_Chr17g0344091 Lalb_Chr10g0104271 Lalb_Chr15g0080951 Lalb_Chr25g0287741 Lalb_Chr01g0021881 Lalb_Chr01g0008891 Lalb_Chr23g0272901 Lalb_Chr02g0150371 Lalb_Chr01g0023841 Lalb_Chr08g0241311 Lalb_Chr22g0361041 Lalb_Chr19g0139231 Lalb_Chr04g0249351 Lalb_Chr17g0347761 Lalb_Chr11g0061631 Lalb_Chr23g0274061 Lalb_Chr13g0292361 Lalb_Chr15g0087021 Lalb_Chr21g0310321 Lalb_Chr05g0229921 Lalb_Chr01g0021951 Lalb_Chr09g0335501 Lalb_Chr23g0269711
Lalb_Chr25g0284671 Lalb_Chr01g0007841 Lalb_Chr19g0129631 Lalb_Chr13g0292311 Lalb_Chr15g0081291 Lalb_Chr02g0147541 Lalb_Chr25g0280571 Lalb_Chr15g0080331 Lalb_Chr04g0251101 Lalb_Chr14g0368881 Lalb_Chr08g0233521 Lalb_Chr25g0284681 Lalb_Chr01g0012811 Lalb_Chr03g0033241 Lalb_Chr22g0354951 Lalb_Chr18g0044501 Lalb_Chr14g0373771 Lalb_Chr13g0302041 Lalb_Chr21g0306011 Lalb_Chr18g0048561 Lalb_Chr02g0150101 Lalb_Chr14g0369661 Lalb_Chr12g0200451 Lalb_Chr14g0368491 Lalb_Chr18g0045181
Lalb_Chr09g0326541 Lalb_Chr11g0073491 Lalb_Chr01g0012191 Lalb_Chr15g0087001 Lalb_Chr21g0304881 Lalb_Chr04g0248881 Lalb_Chr13g0294301 Lalb_Chr14g0369061 Lalb_Chr23g0273541 Lalb_Chr17g0343021 Lalb_Chr01g0020511 Lalb_Chr21g0312271 Lalb_Chr24g0401521 Lalb_Chr15g0087381 Lalb_Chr01g0012731 Lalb_Chr08g0231851 Lalb_Chr24g0399691 Lalb_Chr08g0240771 Lalb_Chr01g0012881 Lalb_Chr18g0046281 Lalb_Chr13g0297251 Lalb_Chr13g0300051 Lalb_Chr25g0284651 Lalb_Chr12g0202011 Lalb_Chr23g0266411
Lalb_Chr05g0216211 Lalb_Chr01g0020471 Lalb_Chr13g0292331 Lalb_Chr18g0060381 Lalb_Chr01g0021921 Lalb_Chr14g0371301 Lalb_Chr17g0341961 Lalb_Chr09g0325801 Lalb_Chr22g0360991 Lalb_Chr09g0329811 Lalb_Chr15g0079651 Lalb_Chr13g0300701 Lalb_Chr06g0173711 Lalb_Chr20g0111161 Lalb_Chr18g0048781 Lalb_Chr10g0104671 Lalb_Chr09g0329921 Lalb_Chr06g0161731 Lalb_Chr04g0263811 Lalb_Chr15g0081601 Lalb_Chr22g0350441 Lalb_Chr07g0182631 Lalb_Chr06g0172101 Lalb_Chr24g0399061 Lalb_Chr18g0055051
Lalb_Chr22g0354751 Lalb_Chr09g0332981 Lalb_Chr05g0215431 Lalb_Chr12g0206251 Lalb_Chr02g0159591 Lalb_Chr09g0326951 Lalb_Chr20g0119751 Lalb_Chr20g0108531 Lalb_Chr03g0033261 Lalb_Chr02g0146871 Lalb_Chr25g0289841 Lalb_Chr01g0004541 Lalb_Chr09g0320361 Lalb_Chr18g0048371 Lalb_Chr24g0394871 Lalb_Chr01g0022371 Lalb_Chr15g0087011 Lalb_Chr13g0297011 Lalb_Chr01g0021851 Lalb_Chr07g0195681 Lalb_Chr15g0080451 Lalb_Chr04g0263691 Lalb_Chr25g0284631 Lalb_Chr11g0072681 Lalb_Chr12g0197771
Lalb_Chr02g0149691 Lalb_Chr05g0217261 Lalb_Chr02g0149481 Lalb_Chr20g0111151 Lalb_Chr14g0370191 Lalb_Chr01g0012831 Lalb_Chr01g0007911 Lalb_Chr10g0092941 Lalb_Chr24g0402571 Lalb_Chr22g0359861 Lalb_Chr19g0130771 Lalb_Chr21g0307511 Lalb_Chr10g0106361 Lalb_Chr12g0202981 Lalb_Chr15g0080281 Lalb_Chr20g0111431 Lalb_Chr24g0401481 Lalb_Chr01g0023861 Lalb_Chr18g0046321 Lalb_Chr22g0361111 Lalb_Chr18g0045171 Lalb_Chr08g0246361 Lalb_Chr15g0081281 Lalb_Chr25g0288061 Lalb_Chr15g0081071
Lalb_Chr01g0021871 Lalb_Chr11g0072451 Lalb_Chr05g0226281 Lalb_Chr08g0242451 Lalb_Chr01g0007861 Lalb_Chr08g0238041 Lalb_Chr14g0363391 Lalb_Chr18g0048581 Lalb_Chr10g0106341 Lalb_Chr25g0288161 Lalb_Chr03g0041031 Lalb_Chr10g0093481 Lalb_Chr18g0057041 Lalb_Chr10g0091591 Lalb_Chr08g0233711 Lalb_Chr08g0231741 Lalb_Chr24g0401491 Lalb_Chr00c17g0404971 Lalb_Chr04g0260831 Lalb_Chr09g0326961 Lalb_Chr25g0281221 Lalb_Chr01g0007281 Lalb_Chr12g0210061 Lalb_Chr06g0162231 Lalb_Chr12g0200171
Lalb_Chr12g0198691 Lalb_Chr11g0069261 Lalb_Chr03g0041791 Lalb_Chr15g0080931 Lalb_Chr23g0271481 Lalb_Chr24g0392661 Lalb_Chr23g0270061 Lalb_Chr24g0399041 Lalb_Chr02g0145041 Lalb_Chr02g0155321 Lalb_Chr10g0099781 Lalb_Chr05g0220941 Lalb_Chr23g0266881 Lalb_Chr23g0271361 Lalb_Chr15g0080941 Lalb_Chr15g0085001 Lalb_Chr01g0003121 Lalb_Chr01g0012891 Lalb_Chr23g0267441 Lalb_Chr20g0108541 Lalb_Chr01g0008701 Lalb_Chr02g0140821 Lalb_Chr17g0343661 Lalb_Chr03g0031361 Lalb_Chr01g0015751
Lalb_Chr21g0306101 Lalb_Chr15g0080341 Lalb_Chr01g0012871 Lalb_Chr14g0375121 Lalb_Chr19g0130681 Lalb_Chr01g0012771 Lalb_Chr08g0232791 Lalb_Chr01g0004531 Lalb_Chr18g0048571 Lalb_Chr14g0367561 Lalb_Chr02g0147661 Lalb_Chr16g0379601 Lalb_Chr15g0079701 Lalb_Chr03g0026051 Lalb_Chr03g0026601 Lalb_Chr23g0266861 Lalb_Chr01g0012781 Lalb_Chr09g0320351 Lalb_Chr11g0075661 Lalb_Chr06g0164031 Lalb_Chr01g0021781 Lalb_Chr01g0003561 Lalb_Chr03g0033251 Lalb_Chr16g0392311 Lalb_Chr19g0126191
Lalb_Chr13g0292301 Lalb_Chr25g0284571 Lalb_Chr08g0235291 Lalb_Chr19g0139251 Lalb_Chr02g0143091 Lalb_Chr08g0235281 Lalb_Chr18g0057491 Lalb_Chr05g0213271 Lalb_Chr13g0292381 Lalb_Chr13g0300861 Lalb_Chr03g0027811 Lalb_Chr05g0226031 Lalb_Chr13g0304131 Lalb_Chr00c17g0404981 Lalb_Chr21g0306021 Lalb_Chr22g0355401 Lalb_Chr19g0137901 Lalb_Chr06g0168511 Lalb_Chr10g0105631 Lalb_Chr10g0106371 Lalb_Chr19g0137871 Lalb_Chr02g0150361 Lalb_Chr08g0244331 Lalb_Chr15g0077141 Lalb_Chr20g0108341
Lalb_Chr17g0341971 Lalb_Chr18g0056551 Lalb_Chr12g0198801 Lalb_Chr10g0106601 Lalb_Chr15g0079791 Lalb_Chr17g0336581 Lalb_Chr08g0237901 Lalb_Chr02g0158301 Lalb_Chr18g0046221 Lalb_Chr25g0284581 Lalb_Chr25g0284641 Lalb_Chr11g0063551 Lalb_Chr25g0284611 Lalb_Chr23g0265791 Lalb_Chr01g0021931 Lalb_Chr04g0254841 Lalb_Chr25g0284591 Lalb_Chr01g0021971 Lalb_Chr11g0072641 Lalb_Chr12g0205921 Lalb_Chr08g0233551 Lalb_Chr01g0012761 Lalb_Chr03g0041451 Lalb_Chr02g0149861 Lalb_Chr19g0133691
Lalb_Chr24g0396221 Lalb_Chr01g0007891 Lalb_Chr03g0043051 Lalb_Chr18g0045161 Lalb_Chr11g0071711 Lalb_Chr25g0280511 Lalb_Chr01g0012741 Lalb_Chr19g0132351 Lalb_Chr17g0336451 Lalb_Chr06g0168771 Lalb_Chr16g0376661 Lalb_Chr03g0041041 Lalb_Chr18g0047681 Lalb_Chr19g0136981 Lalb_Chr04g0254411 Lalb_Chr11g0073731 Lalb_Chr15g0078141 Lalb_Chr05g0224661 Lalb_Chr05g0225181 Lalb_Chr22g0360621 Lalb_Chr20g0119301 Lalb_Chr01g0007881 Lalb_Chr19g0134891 Lalb_Chr22g0361121 Lalb_Chr06g0165531
Lalb_Chr09g0333061 Lalb_Chr20g0118821 Lalb_Chr01g0021891 Lalb_Chr14g0369111 Lalb_Chr21g0312251 Lalb_Chr17g0347301 Lalb_Chr21g0319471 Lalb_Chr03g0043041 Lalb_Chr24g0394101 Lalb_Chr25g0284151 Lalb_Chr01g0007851 Lalb_Chr06g0163301 Lalb_Chr21g0309641 Lalb_Chr24g0400371 Lalb_Chr23g0277281 Lalb_Chr16g0391501 Lalb_Chr04g0260241 Lalb_Chr07g0193861 Lalb_Chr19g0138851 Lalb_Chr20g0108561 Lalb_Chr12g0208091 Lalb_Chr21g0305901 Lalb_Chr09g0321901 Lalb_Chr20g0113581 Lalb_Chr22g0361081
Lalb_Chr24g0395041 Lalb_Chr11g0069271 Lalb_Chr02g0151721 Lalb_Chr13g0292291 Lalb_Chr14g0368341 Lalb_Chr15g0081311 Lalb_Chr09g0327511 Lalb_Chr07g0183761 Lalb_Chr10g0096061 Lalb_Chr03g0034801 Lalb_Chr07g0190021 Lalb_Chr05g0225811 Lalb_Chr13g0299441 Lalb_Chr24g0401471 Lalb_Chr12g0200211 Lalb_Chr18g0047711 Lalb_Chr19g0139241 Lalb_Chr03g0034381 Lalb_Chr22g0350911 Lalb_Chr19g0136991 Lalb_Chr15g0087391 Lalb_Chr04g0263801 Lalb_Chr14g0365751 Lalb_Chr05g0218301 Lalb_Chr04g0264291
Lalb_Chr06g0165201 Lalb_Chr01g0007901 Lalb_Chr03g0033091 Lalb_Chr01g0001401 Lalb_Chr19g0132871 Lalb_Chr03g0033621 Lalb_Chr24g0401511 Lalb_Chr09g0332951 Lalb_Chr23g0266061 Lalb_Chr03g0041001 Lalb_Chr12g0206141 Lalb_Chr01g0007871 Lalb_Chr23g0272821 Lalb_Chr15g0077761 Lalb_Chr14g0374451 Lalb_Chr18g0055331 Lalb_Chr06g0172061 Lalb_Chr12g0208111 Lalb_Chr11g0065611 Lalb_Chr22g0354021 Lalb_Chr09g0334251 Lalb_Chr03g0026511 Lalb_Chr14g0371271 Lalb_Chr18g0045741 Lalb_Chr18g0048551
Lalb_Chr03g0024121 Lalb_Chr16g0389051 Lalb_Chr22g0350491 Lalb_Chr10g0092191 Lalb_Chr07g0178341 Lalb_Chr08g0231301 Lalb_Chr23g0266871 Lalb_Chr19g0139451 Lalb_Chr18g0048971 Lalb_Chr18g0057031 Lalb_Chr14g0367571 Lalb_Chr07g0188411 Lalb_Chr25g0279001 Lalb_Chr23g0268341 Lalb_Chr03g0041021 Lalb_Chr10g0096041 Lalb_Chr23g0265531 Lalb_Chr05g0220701 Lalb_Chr23g0275661 Lalb_Chr01g0021861 Lalb_Chr17g0337221 Lalb_Chr24g0399391 Lalb_Chr03g0038691 Lalb_Chr08g0232611 Lalb_Chr18g0055131
Lalb_Chr07g0192041 Lalb_Chr00c17g0405051 Lalb_Chr04g0264061 Lalb_Chr22g0351661 Lalb_Chr23g0271071 Lalb_Chr23g0266421 Lalb_Chr05g0221061 Lalb_Chr25g0284661 Lalb_Chr20g0108521 Lalb_Chr10g0096071 Lalb_Chr08g0233081 Lalb_Chr07g0181901 Lalb_Chr08g0233701 Lalb_Chr01g0021961 Lalb_Chr01g0012821 Lalb_Chr19g0131371 Lalb_Chr03g0032011 Lalb_Chr05g0225301 Lalb_Chr24g0398611 Lalb_Chr09g0321481 Lalb_Chr25g0281211 Lalb_Chr08g0237481 Lalb_Chr23g0276821 Lalb_Chr15g0088031 Lalb_Chr05g0222791
Lalb_Chr06g0175791 Lalb_Chr17g0348201 Lalb_Chr11g0069941 Lalb_Chr11g0073581 Lalb_Chr08g0235301 Lalb_Chr10g0097661 Lalb_Chr12g0199581 Lalb_Chr18g0045711 Lalb_Chr12g0197421 Lalb_Chr10g0099871 Lalb_Chr16g0379831 Lalb_Chr15g0080271 Lalb_Chr01g0020501 Lalb_Chr10g0095331 Lalb_Chr17g0340981 Lalb_Chr00c17g0405021 Lalb_Chr23g0271081 Lalb_Chr01g0004651 Lalb_Chr22g0361101 Lalb_Chr04g0264361 Lalb_Chr02g0145371 Lalb_Chr15g0080311 Lalb_Chr21g0305761 Lalb_Chr02g0142821 Lalb_Chr06g0175381
Lalb_Chr14g0370171 Lalb_Chr15g0081321 Lalb_Chr21g0310131 Lalb_Chr22g0350481 Lalb_Chr13g0292371 Lalb_Chr10g0097621 Lalb_Chr21g0306091 Lalb_Chr21g0305991 Lalb_Chr11g0073771 Lalb_Chr03g0038701 Lalb_Chr06g0168501 Lalb_Chr16g0390091 Lalb_Chr02g0158921 Lalb_Chr11g0073621 Lalb_Chr04g0259961 Lalb_Chr18g0047701 Lalb_Chr10g0103271 Lalb_Chr08g0240231 Lalb_Chr18g0049061 Lalb_Chr01g0023851 Lalb_Chr11g0065071 Lalb_Chr04g0263821 Lalb_Chr10g0099671 Lalb_Chr14g0369701 Lalb_Chr14g0367851
Lalb_Chr05g0217921 Lalb_Chr15g0080321 Lalb_Chr02g0141081 Lalb_Chr24g0398811 Lalb_Chr02g0152051 Lalb_Chr24g0393981 Lalb_Chr05g0219521 Lalb_Chr00c17g0405001 Lalb_Chr23g0267791 Lalb_Chr25g0286501 Lalb_Chr09g0331751 Lalb_Chr18g0049051 Lalb_Chr04g0252331

Protein homeostasis > protein repair (2):
Lalb_Chr11g0069891, Lalb_Chr12g0201981

Identifier: 19
Child terms with annotated genes: Protein homeostasis > protein quality control (172); Protein homeostasis > ubiquitin-proteasome system (971); Protein homeostasis > autophagy (84); Protein homeostasis > proteolysis (563); Protein homeostasis > protein repair (2)
